MapMan bin: Vesicle trafficking > endocytic trafficking > ESCRT-mediated sorting > ESCRT-II complex > component VPS22
Species: Triticum aestivum
Database: MapMan bin assignment (PLAZA 5.0)
Identifier: 22.4.1.2.1
Parent bin: Vesicle trafficking > endocytic trafficking > ESCRT-mediated sorting > ESCRT-II complex

Genes assigned to this bin (4):
LOC123104500, LOC123112786, LOC123117088, LOC123122264
